Peptidyl-diphthamide biosynthesis in Trametes pubescens

Class: Protein modification. Proteins placed by automatic annotation (unreviewed entries).

Member: 2-(3-amino-3-carboxypropyl)histidine synthase (EC 2.5.1.108). Genes: TRAPUB_10351 (A0A1M2VZN2)
  L-histidyl-[translation elongation factor 2] + S-adenosyl-L-methionine = 2-[(3S)-amino-3-carboxypropyl]-L-histidyl-[translation elongation factor 2] + S-methyl-5'-thioadenosine + H(+) [RHEA:36783]
Member: diphthine methyl ester synthase (EC 2.1.1.314). Genes: TRAPUB_9651 (A0A1M2W1S3)
  2-[(3S)-amino-3-carboxypropyl]-L-histidyl-[translation elongation factor 2] + 4 S-adenosyl-L-methionine = diphthine methyl ester-[translation elongation factor 2] + 4 S-adenosyl-L-homocysteine + 3 H(+) [RHEA:42652]
Member. Genes: TRAPUB_5328 (A0A1M2V8V5)
  2 [3Fe-4S](0)-[protein] + 2 Fe(2+)-[Dph3] + NADH = 2 [4Fe-4S](1+)-[protein] + 2 [Dph3] + NAD(+) + H(+) [RHEA:71239]
  [3Fe-4S](1+)-[protein] + Fe(2+)-[Dph3] = [3Fe-4S](0)-[protein] + Fe(3+)-[Dph3] [RHEA:71235]
Other members. Genes: TRAPUB_12674 (A0A1M2VT74)
